L-leucine biosynthesis in Ureibacillus antri

Class: Amino-acid biosynthesis. Proteins placed by automatic annotation (unreviewed entries).

Sub-pathway: L-leucine from 3-methyl-2-oxobutanoate
Step 1 of 4: 2-isopropylmalate synthase (EC 2.3.3.13). Genes: leuA (EK386_10020, A0A3S0P423)
  3-methyl-2-oxobutanoate + acetyl-CoA + H2O = (2S)-2-isopropylmalate + CoA + H(+) [RHEA:21524]
Step 2 of 4: 3-isopropylmalate dehydratase (EC 4.2.1.33). Genes: leuC (EK386_10010, A0A432LC64), leuD (EK386_10005, A0A432LCE2)
  (2R,3S)-3-isopropylmalate = (2S)-2-isopropylmalate [RHEA:32287]
Step 3 of 4: 3-isopropylmalate dehydrogenase (EC 1.1.1.85). Genes: leuB (EK386_10015, A0A432LCK2)
  (2R,3S)-3-isopropylmalate + NAD(+) = 4-methyl-2-oxopentanoate + CO2 + NADH [RHEA:32271]
Step 4 of 4: branched-chain-amino-acid transaminase (EC 2.6.1.42). Genes: EK386_00015 (A0A432LFZ4)
  L-leucine + 2-oxoglutarate = 4-methyl-2-oxopentanoate + L-glutamate [RHEA:18321]
  L-isoleucine + 2-oxoglutarate = (S)-3-methyl-2-oxopentanoate + L-glutamate [RHEA:24801]
  L-valine + 2-oxoglutarate = 3-methyl-2-oxobutanoate + L-glutamate [RHEA:24813]
